S-adenosyl-L-methionine biosynthesis in Streptococcus troglodytae

Class: Amino-acid biosynthesis. Proteins placed by automatic annotation (unreviewed entries).

Sub-pathway: S-adenosyl-L-methionine from L-methionine
Step 1 of 1: methionine adenosyltransferase (EC 2.5.1.6). Genes: metK (SRT_05470, A0A1L7LI55)
  L-methionine + ATP + H2O = S-adenosyl-L-methionine + phosphate + diphosphate [RHEA:21080]
